RrC23477_p1 targets
Raphanus raphanistrum, PlantRegMap

Method: promoter scan with the factor's binding motif, no further support

Genes with the motif in their promoter (743):
RrC10019_p1 RrC1001_p1 RrC10059_p3 RrC10074_p1 RrC1008_p5 RrC10096_p3 RrC1011_p7 RrC10142_p2 RrC1015_p3 RrC10212_p1 RrC10244_p1 RrC1025_p5 RrC10279_p1 RrC102_p1 RrC102_p12 RrC1034_p9 RrC10480_p1 RrC10497_p2 RrC10538_p1 RrC1056_p5 RrC10637_p1 RrC1063_p2 RrC10654_p2 RrC1065_p1 RrC1067_p8
RrC106_p10 RrC10746_p3 RrC10755_p1 RrC10829_p1 RrC1082_p2 RrC10834_p1 RrC1084_p3 RrC1084_p4 RrC10881_p1 RrC10882_p3 RrC1089_p3 RrC1089_p4 RrC1090_p1 RrC10922_p1 RrC10936_p1 RrC10943_p1 RrC1096_p4 RrC10987_p1 RrC10989_p1 RrC109_p6 RrC11023_p2 RrC11039_p2 RrC1107_p2 RrC11089_p1 RrC11141_p2
RrC11155_p1 RrC1119_p1 RrC11223_p1 RrC1130_p3 RrC1133_p2 RrC11363_p1 RrC11413_p1 RrC11419_p1 RrC1141_p2 RrC1143_p4 RrC1146_p1 RrC1146_p2 RrC11490_p1 RrC11632_p2 RrC11668_p2 RrC11681_p1 RrC11683_p1 RrC1183_p3 RrC11899_p1 RrC1198_p3 RrC1198_p4 RrC119_p5 RrC120_p7 RrC1212_p2 RrC12141_p2
RrC12147_p1 RrC121_p11 RrC1221_p2 RrC12232_p1 RrC1225_p8 RrC1227_p4 RrC1249_p3 RrC1250_p1 RrC12527_p1 RrC12580_p1 RrC1258_p2 RrC12665_p1 RrC1270_p4 RrC1272_p4 RrC12742_p1 RrC12761_p3 RrC1277_p1 RrC12789_p1 RrC127_p1 RrC1293_p2 RrC1293_p4 RrC12979_p2 RrC1311_p3 RrC13176_p1 RrC1319_p2
RrC13234_p2 RrC13308_p1 RrC1332_p3 RrC13388_p1 RrC13412_p1 RrC1345_p5 RrC13484_p1 RrC134_p2 RrC13509_p2 RrC1350_p4 RrC1353_p1 RrC13566_p1 RrC1364_p1 RrC13651_p1 RrC13746_p1 RrC1375_p3 RrC1393_p4 RrC1396_p1 RrC14021_p1 RrC1403_p1 RrC14081_p1 RrC14168_p2 RrC14238_p1 RrC14273_p1 RrC14313_p1
RrC1433_p6 RrC1436_p3 RrC1436_p5 RrC14434_p1 RrC14459_p1 RrC14465_p1 RrC1449_p1 RrC14587_p1 RrC14638_p1 RrC1464_p4 RrC14668_p1 RrC1472_p2 RrC1473_p5 RrC1482_p6 RrC1496_p1 RrC14_p7 RrC14_p8 RrC15014_p1 RrC1501_p2 RrC15039_p1 RrC15084_p1 RrC15111_p2 RrC15123_p1 RrC15128_p1 RrC1512_p3
RrC1519_p6 RrC1520_p4 RrC1526_p3 RrC1528_p3 RrC152_p5 RrC1551_p4 RrC1552_p5 RrC1553_p6 RrC15796_p1 RrC1588_p6 RrC15977_p1 RrC16091_p2 RrC16180_p1 RrC1627_p4 RrC162_p8 RrC1630_p2 RrC16375_p1 RrC164_p1 RrC16587_p1 RrC1658_p1 RrC165_p8 RrC165_p9 RrC166_p7 RrC16738_p1 RrC16767_p1
RrC16769_p1 RrC1690_p4 RrC16929_p2 RrC1695_p1 RrC16967_p1 RrC169_p9 RrC16_p12 RrC1701_p2 RrC1705_p3 RrC17191_p1 RrC1727_p1 RrC17325_p1 RrC173_p10 RrC17432_p1 RrC1743_p3 RrC17440_p1 RrC1746_p4 RrC17472_p3 RrC1758_p2 RrC17599_p1 RrC17749_p2 RrC17776_p1 RrC1777_p2 RrC1783_p3 RrC1784_p2
RrC1788_p3 RrC178_p6 RrC1796_p2 RrC1799_p3 RrC18008_p1 RrC18057_p1 RrC1815_p3 RrC18184_p1 RrC18219_p1 RrC18250_p1 RrC18331_p1 RrC18375_p1 RrC18382_p1 RrC18404_p1 RrC1841_p1 RrC18429_p1 RrC18583_p1 RrC1859_p4 RrC18654_p1 RrC1874_p2 RrC1874_p3 RrC1880_p1 RrC18_p10 RrC18_p11 RrC19079_p1
RrC19130_p1 RrC1913_p3 RrC1924_p1 RrC1935_p4 RrC1943_p1 RrC19481_p1 RrC19499_p1 RrC19535_p1 RrC1956_p1 RrC1957_p3 RrC1968_p5 RrC1976_p2 RrC1981_p5 RrC19971_p1 RrC199_p9 RrC20015_p1 RrC2002_p4 RrC20065_p1 RrC2008_p3 RrC20161_p1 RrC2039_p2 RrC20409_p1 RrC2044_p2 RrC20517_p1 RrC205_p9
RrC2066_p3 RrC2090_p4 RrC2119_p2 RrC21279_p1 RrC21465_p1 RrC21540_p2 RrC21553_p1 RrC21565_p1 RrC2157_p2 RrC21688_p1 RrC2172_p3 RrC217_p8 RrC2186_p3 RrC2194_p2 RrC2209_p4 RrC22160_p1 RrC22186_p1 RrC22192_p1 RrC22231_p1 RrC2239_p2 RrC22568_p1 RrC225_p4 RrC2261_p1 RrC22675_p2 RrC226_p9
RrC22803_p1 RrC22847_p1 RrC228_p6 RrC22983_p1 RrC22_p11 RrC2306_p2 RrC2308_p1 RrC231_p10 RrC2325_p2 RrC2332_p1 RrC23401_p1 RrC2354_p1 RrC23587_p1 RrC23610_p1 RrC23655_p1 RrC2366_p3 RrC23797_p3 RrC2397_p5 RrC240_p10 RrC2416_p1 RrC2445_p6 RrC2476_p1 RrC247_p10 RrC248_p1 RrC2498_p2
RrC25081_p1 RrC25182_p1 RrC2519_p1 RrC25219_p1 RrC2532_p4 RrC2540_p1 RrC25447_p1 RrC25524_p1 RrC256_p2 RrC2573_p2 RrC2580_p4 RrC2587_p2 RrC258_p2 RrC26095_p1 RrC2624_p1 RrC2626_p3 RrC2634_p3 RrC2634_p5 RrC26366_p1 RrC2637_p2 RrC26483_p1 RrC26647_p1 RrC2674_p5 RrC268_p6 RrC2700_p1
RrC2717_p1 RrC2724_p1 RrC2724_p2 RrC2727_p2 RrC2729_p4 RrC2743_p4 RrC2759_p1 RrC2759_p2 RrC27687_p1 RrC2772_p1 RrC2773_p3 RrC2773_p4 RrC277_p5 RrC2780_p4 RrC278_p2 RrC281_p6 RrC28212_p1 RrC2823_p4 RrC2826_p1 RrC2827_p2 RrC2856_p5 RrC285_p3 RrC2884_p3 RrC2884_p4 RrC28_p2
RrC28_p3 RrC2907_p2 RrC290_p8 RrC291_p6 RrC291_p7 RrC2961_p2 RrC297_p5 RrC29815_p1 RrC2990_p3 RrC2993_p2 RrC300_p4 RrC304_p4 RrC3051_p1 RrC3058_p6 RrC3067_p1 RrC3068_p2 RrC30_p9 RrC3110_p1 RrC31222_p1 RrC3123_p2 RrC3124_p2 RrC3152_p2 RrC3219_p1 RrC321_p3 RrC3231_p4
RrC3242_p2 RrC3245_p2 RrC3245_p3 RrC3245_p4 RrC32809_p1 RrC3280_p2 RrC3283_p2 RrC32_p15 RrC32_p16 RrC331_p3 RrC3323_p1 RrC3323_p2 RrC3344_p1 RrC3360_p1 RrC3372_p1 RrC337_p1 RrC33952_p1 RrC3395_p1 RrC33_p5 RrC3407_p2 RrC3411_p1 RrC3415_p1 RrC3438_p4 RrC3439_p1 RrC3458_p2
RrC3458_p3 RrC345_p11 RrC3470_p1 RrC3500_p3 RrC3514_p1 RrC3517_p2 RrC3538_p2 RrC353_p1 RrC3549_p2 RrC35594_p1 RrC3586_p3 RrC3586_p5 RrC359_p8 RrC3629_p4 RrC365_p13 RrC3667_p1 RrC3680_p1 RrC368_p5 RrC3695_p3 RrC3703_p3 RrC3707_p2 RrC3763_p2 RrC3765_p1 RrC378_p5 RrC3794_p2
RrC37_p10 RrC37_p9 RrC381_p6 RrC3826_p4 RrC382_p6 RrC382_p7 RrC3860_p1 RrC38771_p1 RrC3882_p3 RrC3886_p1 RrC3886_p4 RrC3888_p4 RrC3920_p4 RrC3939_p1 RrC3944_p2 RrC394_p1 RrC394_p8 RrC396_p8 RrC3975_p1 RrC397_p10 RrC3998_p4 RrC4002_p1 RrC4014_p1 RrC402_p3 RrC4032_p1
RrC4044_p2 RrC4119_p2 RrC4124_p2 RrC4131_p3 RrC4133_p2 RrC413_p3 RrC4140_p3 RrC4158_p2 RrC4161_p3 RrC41_p1 RrC420_p3 RrC420_p4 RrC4217_p5 RrC4218_p1 RrC4223_p2 RrC4231_p1 RrC4244_p1 RrC4244_p2 RrC4249_p1 RrC4253_p2 RrC4253_p4 RrC4262_p1 RrC4283_p4 RrC4295_p3 RrC429_p3
RrC429_p7 RrC4319_p2 RrC4346_p2 RrC434_p5 RrC436_p7 RrC4379_p3 RrC4379_p4 RrC4382_p3 RrC43_p11 RrC442_p6 RrC4435_p1 RrC44414_p1 RrC4447_p1 RrC4447_p4 RrC4467_p2 RrC4499_p2 RrC449_p3 RrC4528_p2 RrC4536_p2 RrC4547_p1 RrC455_p8 RrC4572_p2 RrC4576_p1 RrC4648_p3 RrC46542_p1
RrC4676_p1 RrC4686_p1 RrC47021_p1 RrC4702_p1 RrC4706_p4 RrC472_p4 RrC4750_p2 RrC4752_p1 RrC4786_p2 RrC4790_p2 RrC4827_p1 RrC4835_p3 RrC4850_p3 RrC4868_p1 RrC4901_p1 RrC4936_p2 RrC4953_p2 RrC4965_p2 RrC4995_p2 RrC4998_p3 RrC4_p20 RrC4_p6 RrC5047_p2 RrC5065_p2 RrC5087_p1
RrC5112_p1 RrC5120_p3 RrC513_p4 RrC5162_p3 RrC5178_p3 RrC5178_p4 RrC5185_p1 RrC518_p4 RrC5206_p1 RrC5212_p1 RrC5212_p2 RrC525_p4 RrC53366_p1 RrC5341_p3 RrC53526_p1 RrC5356_p1 RrC5358_p2 RrC5382_p4 RrC5385_p1 RrC5399_p1 RrC540_p2 RrC5412_p3 RrC541_p6 RrC5471_p1 RrC5473_p3
RrC5484_p1 RrC548_p3 RrC54_p10 RrC5505_p1 RrC5532_p1 RrC5544_p2 RrC5550_p2 RrC5550_p3 RrC5552_p2 RrC5558_p3 RrC558_p3 RrC563_p4 RrC568_p8 RrC5716_p2 RrC572_p2 RrC573_p2 RrC574_p4 RrC5757_p1 RrC5771_p1 RrC5791_p3 RrC5817_p1 RrC5831_p1 RrC5843_p3 RrC5866_p2 RrC5897_p1
RrC5925_p4 RrC592_p2 RrC5945_p3 RrC5_p8 RrC6052_p1 RrC6068_p1 RrC6070_p1 RrC6074_p4 RrC6098_p2 RrC610_p2 RrC6130_p2 RrC6133_p3 RrC6141_p1 RrC617_p3 RrC61_p6 RrC620_p2 RrC620_p5 RrC621_p5 RrC6245_p2 RrC6260_p3 RrC6280_p1 RrC6286_p3 RrC6314_p2 RrC6318_p3 RrC6325_p2
RrC6336_p2 RrC6403_p2 RrC640_p4 RrC640_p5 RrC6423_p2 RrC6430_p2 RrC6457_p1 RrC645_p6 RrC6470_p1 RrC6485_p2 RrC648_p3 RrC6526_p1 RrC656_p1 RrC6576_p3 RrC6587_p1 RrC6606_p2 RrC6638_p2 RrC6640_p1 RrC6652_p2 RrC6673_p1 RrC6769_p1 RrC6799_p1 RrC6808_p1 RrC6817_p2 RrC6820_p3
RrC682_p1 RrC6894_p1 RrC6933_p3 RrC6938_p2 RrC693_p3 RrC693_p4 RrC6942_p1 RrC6966_p2 RrC7000_p1 RrC7052_p1 RrC7100_p1 RrC7181_p1 RrC718_p2 RrC718_p3 RrC7198_p1 RrC71_p9 RrC7201_p3 RrC7217_p2 RrC7228_p2 RrC7292_p1 RrC7326_p1 RrC735_p6 RrC7370_p1 RrC737_p9 RrC7384_p1
RrC7396_p3 RrC7400_p1 RrC741_p3 RrC741_p4 RrC742_p4 RrC7450_p1 RrC7459_p1 RrC7460_p2 RrC7465_p2 RrC74_p2 RrC7500_p2 RrC7505_p1 RrC7510_p2 RrC7533_p2 RrC7567_p2 RrC7571_p2 RrC7577_p4 RrC7647_p1 RrC764_p5 RrC7673_p2 RrC7673_p3 RrC7683_p1 RrC7686_p2 RrC7688_p1 RrC7750_p2
RrC776_p2 RrC7782_p1 RrC7795_p1 RrC7816_p1 RrC7831_p1 RrC7832_p1 RrC7881_p1 RrC7895_p1 RrC7905_p1 RrC7928_p2 RrC7931_p1 RrC7972_p1 RrC797_p1 RrC8024_p2 RrC810_p2 RrC8124_p2 RrC8158_p1 RrC8160_p1 RrC8182_p2 RrC8188_p2 RrC821_p2 RrC8224_p1 RrC823_p11 RrC828_p6 RrC8378_p1
RrC8386_p2 RrC83_p4 RrC8501_p1 RrC8524_p1 RrC8563_p1 RrC8656_p3 RrC8673_p2 RrC867_p2 RrC867_p6 RrC872_p4 RrC8754_p1 RrC8754_p2 RrC877_p8 RrC8808_p1 RrC8923_p2 RrC899_p4 RrC8_p2 RrC9045_p1 RrC9107_p1 RrC912_p3 RrC912_p4 RrC9152_p2 RrC9156_p2 RrC924_p3 RrC9267_p2
RrC928_p1 RrC9352_p1 RrC93_p10 RrC944_p8 RrC94_p9 RrC9509_p2 RrC9529_p3 RrC9537_p1 RrC9550_p1 RrC959_p8 RrC9625_p1 RrC9710_p2 RrC973_p6 RrC9861_p1 RrC98_p6 RrC98_p7 RrC992_p2 RrC9_p7
